MapMan bin: Cell wall organisation > lignin > monolignol biosynthesis > cinnamoyl-CoA reductase (CCR)
Species: Oryza sativa ssp. indica
Database: MapMan bin assignment (PLAZA 5.0)
Identifier: 21.6.1.5
Parent bin: Cell wall organisation > lignin > monolignol biosynthesis

Genes assigned to this bin (14):
OsR498G0100681500.01, OsR498G0100681900.01, OsR498G0100683300.01, OsR498G0203093300.01, OsR498G0204979600.01, OsR498G0204991300.01, OsR498G0204992300.01, OsR498G0204992500.01, OsR498G0815620900.01, OsR498G0816180400.01, OsR498G0916736800.01, OsR498G0916863300.01, OsR498G0916870200.01, OsR498G0917467800.01
